Organism: Brassica rapa
Source: MapMan bin assignment (PLAZA 5.0)

Genes assigned to this bin (2):
- BraA05t19152Z
- BraA04t18893Z

MapMan bin: Protein biosynthesis > ribosome biogenesis > rRNA biosynthesis > RNA endonuclease (FCF1)
Identifier: 17.1.1.7
Parent bin: Protein biosynthesis > ribosome biogenesis > rRNA biosynthesis
